A KEGG organism pathway
Organism: Halorussus limi (Prokaryotes > Archaea > Methanobacteriota > Halorussus)
Genes are placed on KEGG's reference pathway by orthology. The organism may not use every step.

[Reactions]
- Glycerol => sn-Glycerol 3-phosphate. ATP + Glycerol <=> ADP + sn-Glycerol 3-phosphate (R00847, EC 2.7.1.30). Catalysed by glycerol kinase: glpK (M0R89_17280).
- 1,2-Diacyl-3-alpha-D-glucosyl-sn-glycerol => alpha-Kojibiosyldiacylglycerol. UDP-glucose + 1,2-Diacyl-3-alpha-D-glucosyl-sn-glycerol <=> UDP + alpha-Kojibiosyldiacylglycerol (R05164, EC 2.4.1.208). Catalysed by 1,2-diacylglycerol-3-alpha-glucose alpha-1,2-glucosyltransferase: M0R89_11780.
- D-Glyceraldehyde <=> D-Glycerate. D-Glyceraldehyde + NAD+ + H2O <=> D-Glycerate + NADH + H+ (R01752, EC 1.2.1.3). Catalysed by aldehyde dehydrogenase (NAD+): M0R89_04880, M0R89_07970, M0R89_16600, M0R89_19670.
- D-Glycerate => 2-Phospho-D-glycerate. D-Glycerate + ATP <=> 2-Phospho-D-glycerate + ADP (R08572, EC 2.7.1.165). Catalysed by glycerate 2-kinase: M0R89_21240.

This pathway is Glycerolipid metabolism - Halorussus limi.
KEGG pathway halx00561
Class: Metabolism > Lipid metabolism
